Pathway: Galactose metabolism - Anseongella ginsenosidimutans
KEGG pathway agd00052
Organism: Anseongella ginsenosidimutans (Prokaryotes > Bacteria > Bacteroidota > Anseongella)
Genes are placed on KEGG's reference pathway by orthology. The organism may not use every step.
Class: Metabolism > Carbohydrate metabolism

Galactose degradation, Leloir pathway, galactose => alpha-D-glucose-1P (module M00632, partly present):
1. D-Galactose <=> alpha-D-Galactose (R10619, EC 5.1.3.3). Catalysed by aldose 1-epimerase: FRZ59_09685, FRZ59_05230.
2. alpha-D-Galactose => alpha-D-Galactose 1-phosphate. ATP + alpha-D-Galactose <=> ADP + alpha-D-Galactose 1-phosphate (R01092, EC 2.7.1.6). Catalysed by galactokinase: FRZ59_05225.
3. alpha-D-Galactose 1-phosphate + UDP-glucose <=> UDP-alpha-D-galactose + D-Glucose 1-phosphate. Reaction R00955. No gene is listed for this step.
4. UDP-alpha-D-galactose <=> UDP-glucose. UDP-glucose <=> UDP-alpha-D-galactose (R00291, EC 5.1.3.2). Catalysed by UDP-glucose 4-epimerase: galE (FRZ59_18200).

Further reactions:
2-Dehydro-3-deoxy-D-galactonate => 2-Dehydro-3-deoxy-6-phospho-D-galactonate. ATP + 2-Dehydro-3-deoxy-D-galactonate <=> ADP + 2-Dehydro-3-deoxy-6-phospho-D-galactonate (R03387, EC 2.7.1.58). Catalysed by 2-dehydro-3-deoxygalactonokinase: FRZ59_11250.
D-Tagatose 6-phosphate <=> D-Tagatose 1,6-bisphosphate. D-Tagatose 6-phosphate + ATP <=> D-Tagatose 1,6-bisphosphate + ADP (R03236, EC 2.7.1.11). Catalysed by 6-phosphofructokinase 1: pfkA (FRZ59_06695), pfkA (FRZ59_00335).
D-Tagatose 6-phosphate <=> D-Tagatose 1,6-bisphosphate. CTP + D-Tagatose 6-phosphate <=> CDP + D-Tagatose 1,6-bisphosphate (R03237, EC 2.7.1.11). Catalysed by 6-phosphofructokinase 1: pfkA.
D-Tagatose 6-phosphate <=> D-Tagatose 1,6-bisphosphate. UTP + D-Tagatose 6-phosphate <=> UDP + D-Tagatose 1,6-bisphosphate (R03238, EC 2.7.1.11). Catalysed by 6-phosphofructokinase 1: pfkA.
D-Tagatose 6-phosphate <=> D-Tagatose 1,6-bisphosphate. ITP + D-Tagatose 6-phosphate <=> IDP + D-Tagatose 1,6-bisphosphate (R03239, EC 2.7.1.11). Catalysed by 6-phosphofructokinase 1: pfkA.
Lactose => alpha-D-Glucose + D-Galactose. Lactose + H2O <=> alpha-D-Glucose + D-Galactose (R01678, EC 3.2.1.23). Catalysed by beta-galactosidase: FRZ59_14395, FRZ59_08810.
alpha-D-Glucose <=> alpha-D-Glucose 6-phosphate. ATP + alpha-D-Glucose <=> ADP + alpha-D-Glucose 6-phosphate (R01786, EC 2.7.1.2). Catalysed by glucokinase: FRZ59_12785.
Galactan => D-Galactose. Galactan + H2O <=> D-Galactose + Galactan (R01105, EC 3.2.1.23). Catalysed by beta-galactosidase: FRZ59_14395, FRZ59_08810; beta-galactosidase: FRZ59_08540.
